Murein Biosynthesis in Nakamurella panacisegetis P4 7 KCTC 19426 CECT 7604
Subsystem of EMBL GEMs Nakamurella panacisegetis P4 7 KCTC 19426 CECT 7604, a genome-scale metabolic model of Nakamurella panacisegetis P4 7 KCTC 19426 CECT 7604. It holds 5 reactions and 3 genes.
The model file names no subsystems; reactions are grouped by the subsystem or pathway that their identifiers have in BiGG, VMH, KEGG or MetaCyc, so a group may be only a fragment of its pathway.

1. Murein polymerizing transglycosylase
   2 Undecaprenyl-diphospho-N-acetylmuramoyl-(N-acetylglucosamine)-L-ala-D-glu-meso-2,6-diaminopimeloyl-D-ala-D-ala [cytosol] → 2 H+ [cytosol] + 2 Undecaprenyl diphosphate [cytosol] + Two linked disacharide pentapeptide murein units (uncrosslinked, middle of chain) [periplasm]
   Genes: WP_090476025.1

2. Murein crosslinking transpeptidase 1A:(A2pm->D-ala) (periplasm)
   Two linked disacharide pentapeptide murein units (uncrosslinked, middle of chain) → D-Alanine + Two disacharide linked murein units, pentapeptide crosslinked tetrapeptide (A2pm->D-ala) (middle of chain)  (periplasm)
   Genes: WP_090475316.1

3. Murein D,D-carboxypeptidase (murein5px4p) (periplasm), EC 3.4.16.4
   H2O + Two disacharide linked murein units, pentapeptide crosslinked tetrapeptide (A2pm->D-ala) (middle of chain) → D-Alanine + Two disacharide linked murein units, tetrapeptide corsslinked tetrapeptide (A2pm->D-ala) (middle of chain)  (periplasm)
   Genes: WP_090476170.1

4. Murein D,D-carboxypeptidase (murein5p5p) (periplasm), EC 3.4.16.4
   H2O + Two linked disacharide pentapeptide murein units (uncrosslinked, middle of chain) → D-Alanine + Two linked disacharide pentapeptide and tetrapeptide murein units (uncrosslinked, middle of chain)  (periplasm)
   Genes: WP_090476170.1

5. Murein D,D-carboxypeptidase (murein5p4p) (periplasm), EC 3.4.16.4
   H2O + Two linked disacharide pentapeptide and tetrapeptide murein units (uncrosslinked, middle of chain) → D-Alanine + Two linked disacharide tetrapeptide murein units (uncrosslinked, middle of chain)  (periplasm)
   Genes: WP_090476170.1